Pathway: Tryptophan metabolism - Serratia liquefaciens
KEGG pathway slq00380
Organism: Serratia liquefaciens (Prokaryotes > Bacteria > Enterobacteria > Serratia)
Genes are placed on KEGG's reference pathway by orthology. The organism may not use every step.
Only part of this genome's gene assignments is listed here.
Class: Metabolism > Amino acid metabolism

Tryptophan metabolism, tryptophan => kynurenine => 2-aminomuconate (module M00038, partly present)
1) L-Tryptophan => L-Formylkynurenine. L-Tryptophan + Oxygen <=> L-Formylkynurenine (R00678, EC 1.13.11.11). Catalysed by tryptophan 2,3-dioxygenase: M495_15425.
2) L-Formylkynurenine => L-Kynurenine. L-Formylkynurenine + H2O <=> Formate + L-Kynurenine (R01959, EC 3.5.1.9). Catalysed by arylformamidase: M495_11775, M495_15760, M495_18505.
3) L-Kynurenine => 3-Hydroxy-L-kynurenine. Reaction R01960.
4) 3-Hydroxy-L-kynurenine => 3-Hydroxyanthranilate. Reaction R02668.
5) 3-Hydroxyanthranilate => 2-Amino-3-carboxymuconate semialdehyde. 3-Hydroxyanthranilate + Oxygen <=> 2-Amino-3-carboxymuconate semialdehyde (R02665, EC 1.13.11.6). Catalysed by 3-hydroxyanthranilate 3,4-dioxygenase: M495_05190.
6) 2-Amino-3-carboxymuconate semialdehyde => 2-Aminomuconate semialdehyde. 2-Amino-3-carboxymuconate semialdehyde <=> 2-Aminomuconate semialdehyde + CO2 (R04323, EC 4.1.1.45). Catalysed by aminocarboxymuconate-semialdehyde decarboxylase: M495_05185.
7) 2-Aminomuconate semialdehyde => 2-Aminomuconate. 2-Aminomuconate semialdehyde + NAD+ + H2O <=> 2-Aminomuconate + H+ + NADH (R03889, EC 1.2.1.32). Catalysed by aminomuconate-semialdehyde/2-hydroxymuconate-6-semialdehyde dehydrogenase: M495_05225.

Further reactions
- Serotonin => N-Acetylserotonin. Acetyl-CoA + Serotonin <=> CoA + N-Acetylserotonin (R02911, EC 2.3.1.87). Catalysed by aralkylamine N-acetyltransferase: M495_18030.
- 3-Hydroxyanthranilate => Cinnavalininate. 2 3-Hydroxyanthranilate + 4 Oxygen <=> Cinnavalininate + 2 Superoxide + 2 Hydrogen peroxide + 2 H+ (R02670, EC 1.11.1.21, 1.11.1.6). Catalysed by catalase: M495_16835; catalase-peroxidase: M495_16305.
- Indolepyruvate => Indole-3-acetaldehyde. Indolepyruvate <=> Indole-3-acetaldehyde + CO2 (R01974, EC 4.1.1.74). Catalysed by indolepyruvate decarboxylase: M495_17545.
- (Indol-3-yl)acetamide => Indole-3-acetate. (Indol-3-yl)acetamide + H2O <=> Indole-3-acetate + Ammonia (R03096, EC 3.5.1.4). Catalysed by amidase: M495_23700.
- Formylanthranilate => Anthranilate. Formylanthranilate + H2O <=> Formate + Anthranilate (R00988, EC 3.5.1.9). Catalysed by arylformamidase: M495_11775, M495_15760, M495_18505.
- 2-Oxoadipate => Glutaryl-CoA. 2-Oxoadipate + CoA + NAD+ <=> Glutaryl-CoA + CO2 + NADH + H+ (R01933, EC 1.2.1.-). Catalysed by dihydrolipoyl dehydrogenase: M495_20900, M495_23960; 2-oxoglutarate dehydrogenase E2 component (dihydrolipoamide succinyltransferase): M495_05710.
- Crotonoyl-CoA => (S)-3-Hydroxybutanoyl-CoA. (S)-3-Hydroxybutanoyl-CoA <=> Crotonoyl-CoA + H2O (R03026, EC 4.2.1.17). Catalysed by enoyl-CoA hydratase: M495_15695; 3-hydroxyacyl-CoA dehydrogenase / enoyl-CoA hydratase / 3-hydroxybutyryl-CoA epimerase: fadJ (M495_17330); 3-hydroxyacyl-CoA dehydrogenase / enoyl-CoA hydratase / 3-hydroxybutyryl-CoA epimerase / enoyl-CoA isomerase: fadB (M495_01165).
- (S)-3-Hydroxybutanoyl-CoA => Acetoacetyl-CoA. (S)-3-Hydroxybutanoyl-CoA + NAD+ <=> Acetoacetyl-CoA + NADH + H+ (R01975, EC 1.1.1.35). Catalysed by 3-hydroxyacyl-CoA dehydrogenase / enoyl-CoA hydratase / 3-hydroxybutyryl-CoA epimerase: fadJ; 3-hydroxyacyl-CoA dehydrogenase / enoyl-CoA hydratase / 3-hydroxybutyryl-CoA epimerase / enoyl-CoA isomerase: fadB.
- 2-Aminomuconate => gamma-Oxalocrotonate. 2-Aminomuconate + H2O <=> gamma-Oxalocrotonate + Ammonia (R03887, EC 3.5.99.5). Catalysed by 2-aminomuconate deaminase: M495_05195.
- 5-Hydroxy-N-formylkynurenine => 5-Hydroxykynurenine. 5-Hydroxy-N-formylkynurenine + H2O <=> 5-Hydroxykynurenine + Formate (R04911, EC 3.5.1.9). Catalysed by arylformamidase: M495_11775, M495_15760, M495_18505.
